Organism: Martinezella jaguaris. Proteins placed by automatic annotation (unreviewed entries).

Sub-pathway: pyridoxine 5'-phosphate from D-erythrose 4-phosphate
Step 4 of 5: 4-hydroxythreonine-4-phosphate dehydrogenase (EC 1.1.1.262). Genes: pdxA (CCGE525_07370, A0A387FJM2)
  4-(phosphooxy)-L-threonine + NAD(+) = 3-amino-2-oxopropyl phosphate + CO2 + NADH [RHEA:32275]
Step 5 of 5: pyridoxine 5'-phosphate synthase (EC 2.6.99.2). Genes: pdxJ (CCGE525_12440, A0A387FMD9)
  3-amino-2-oxopropyl phosphate + 1-deoxy-D-xylulose 5-phosphate = pyridoxine 5'-phosphate + phosphate + 2 H2O + H(+) [RHEA:15265]

Pathway: pyridoxine 5'-phosphate biosynthesis (cofactor biosynthesis) in Martinezella jaguaris.
